Thiamine diphosphate biosynthesis in Oricola cellulosilytica

Class: Cofactor biosynthesis. Proteins placed by automatic annotation (unreviewed entries).

Member: phosphomethylpyrimidine synthase (EC 4.1.99.17). Genes: thiC (E0D97_12635, A0A4R0PDM3)
  5-amino-1-(5-phospho-beta-D-ribosyl)imidazole + S-adenosyl-L-methionine = 4-amino-2-methyl-5-(phosphooxymethyl)pyrimidine + CO + 5'-deoxyadenosine + formate + L-methionine + 3 H(+) [RHEA:24840]
Member: thiazole synthase (EC 2.8.1.10). Genes: thiG (E0D97_12620, A0A4R0P8E0)
  [ThiS sulfur-carrier protein]-C-terminal-Gly-aminoethanethioate + 2-iminoacetate + 1-deoxy-D-xylulose 5-phosphate = [ThiS sulfur-carrier protein]-C-terminal Gly-Gly + 2-[(2R,5Z)-2-carboxy-4-methylthiazol-5(2H)-ylidene]ethyl phosphate + 2 H2O + H(+) [RHEA:26297]
Other members. Genes: thiD (E0D97_12605, A0A4R0PAT0)
